MapMan bin: Nutrient uptake > metal homeostasis > copper
Species: Zostera marina
Database: MapMan bin assignment (PLAZA 5.0)
Identifier: 25.4.3
Parent bin: Nutrient uptake > metal homeostasis
Child terms with annotated genes: Nutrient uptake > metal homeostasis > copper > regulation (1); Nutrient uptake > metal homeostasis > copper > uptake transport (7)

Nutrient uptake > metal homeostasis > copper > regulation (1):
- Zosma06g29170

Nutrient uptake > metal homeostasis > copper > uptake transport (7):
Zosma01g05200 Zosma01g41110 Zosma01g41120 Zosma02g20720 Zosma02g20730 Zosma03g25480 Zosma05g03390
